UMP biosynthesis via de novo pathway in Secundilactobacillus oryzae JCM 18671

Class: Pyrimidine metabolism. Proteins placed by automatic annotation (unreviewed entries).

Sub-pathway: (S)-dihydroorotate from bicarbonate
Step 1 of 3: carbamoyl-phosphate synthase (glutamine-hydrolyzing) (EC 6.3.5.5); glutaminase (EC 3.5.1.2). Genes: carA (LOSG293_140020, A0A081BIJ5)
  hydrogencarbonate + L-glutamine + 2 ATP + H2O = carbamoyl phosphate + L-glutamate + 2 ADP + phosphate + 2 H(+) [RHEA:18633]
  L-glutamine + H2O = L-glutamate + NH4(+) [RHEA:15889]
